3-deoxy-D-manno-octulosonate biosynthesis in Salegentibacter echinorum

Class: Carbohydrate biosynthesis. Proteins placed by automatic annotation (unreviewed entries).

Sub-pathway: 3-deoxy-D-manno-octulosonate from D-ribulose 5-phosphate
Step 2 of 3: 3-deoxy-8-phosphooctulonate synthase (EC 2.5.1.55). Genes: SAMN05444483_11713 (A0A1M5KZI8)
  D-arabinose 5-phosphate + phosphoenolpyruvate + H2O = 3-deoxy-alpha-D-manno-2-octulosonate-8-phosphate + phosphate [RHEA:14053]
